L-glutamate degradation via mesaconate pathway in Porphyromonas asaccharolytica DSM 20707

Class: Amino-acid degradation. Proteins placed by automatic annotation (unreviewed entries).

Sub-pathway: acetate and pyruvate from L-glutamate
Step 1 of 4: methylaspartate mutase (EC 5.4.99.1). Genes: glmS (Poras_1167, F4KLG1), glmE (Poras_1169, F4KLG3)
  (2S,3S)-3-methyl-L-aspartate = L-glutamate [RHEA:12857]
Step 2 of 4: methylaspartate ammonia-lyase (EC 4.3.1.2). Genes: Poras_1170 (F4KLG4)
  (2S,3S)-3-methyl-L-aspartate = mesaconate + NH4(+) [RHEA:12829]
